Cellulosimicrobium cellulans TL2

Carbohydrate-active enzymes of this genome, by CAZy family (locus or protein name [GenBank protein]).
Taxonomy ID: 1710
Lineage: cellular organisms; Bacteria; Bacillati; Actinomycetota; Actinomycetes; Micrococcales; Promicromonosporaceae; Cellulosimicrobium
Glycoside Hydrolases (GH) in 72 proteins; GlycosylTransferases (GT) in 35 proteins; Carbohydrate Esterases (CE) in 5 proteins; Auxiliary Activitys (AA) in 2 proteins; Carbohydrate-Binding Modules (CBM) in 44 proteins

GH1 (3): NMQ07_13680 (fragment) [UTT61175.1]; NMQ07_18920 [UTT59239.1]; NMQ07_14370 [UTT58423.1]
GH2 (2): NMQ07_13575 [UTT58280.1]; NMQ07_01280 [UTT59503.1]
GH3 (5): NMQ07_03885 [UTT61000.1]; NMQ07_16720 [UTT61231.1]; NMQ07_13035 [UTT58186.1]; NMQ07_03615 [UTT59918.1]; NMQ07_17730 [UTT59016.1]
GH5+CBM10+CBM10 (1): NMQ07_13555 [UTT58278.1]
GH5+CBM2 (1): NMQ07_13550 [UTT58277.1]
GH10+CBM2 (1): NMQ07_03875 [UTT59965.1]
GH13 (8): NMQ07_17695 [UTT59009.1]; NMQ07_14445 (fragment) [UTT61188.1]; NMQ07_12020 [UTT58001.1]; NMQ07_13535 [UTT61172.1]; NMQ07_12045 [UTT58005.1]; NMQ07_13105 [UTT58199.1]; NMQ07_13540 (TreS) [UTT58275.1]; NMQ07_09210 (TreY) [UTT60883.1]
GH13+CBM25+CBM20 (1): NMQ07_14755 [UTT58490.1]
GH13+CBM48+GH13 (1): NMQ07_05665 (PulA) [UTT60275.1]
GH15 (1): NMQ07_15450 [UTT58612.1]
GH16+CBM13 (1): NMQ07_18380 [UTT59135.1]
GH18 (1): NMQ07_05800 (fragment) [UTT61038.1]
GH18+CBM5 (2): NMQ07_15995 [UTT58705.1]; NMQ07_04945 [UTT60148.1]
GH18+CBM5+CBM5 (2): NMQ07_16535 [UTT58799.1]; NMQ07_15975 [UTT58701.1]
GH19 (1): NMQ07_17600 [UTT58990.1]
GH20 (1): NMQ07_15100 [UTT58551.1]
GH23 (1): NMQ07_19225 [UTT61308.1]
GH30+CBM13 (1): NMQ07_04090 [UTT60005.1]
GH31 (1): NMQ07_13685 (YicI) [UTT58300.1]
GH33 (1): NMQ07_00700 [UTT59402.1]
GH36 (1): NMQ07_01060 [UTT60958.1]
GH39 (1): NMQ07_03905 [UTT59969.1]
GH39+CBM35+CBM35+CBM35 (1): NMQ07_01080 [UTT59468.1]
GH42 (2): NMQ07_03915 [UTT59971.1]; NMQ07_04095 [UTT60006.1]
GH43 (1): NMQ07_04445 [UTT60068.1]
GH43+CBM22+CBM91 (1): NMQ07_04425 [UTT60065.1]
GH43+CBM35+CBM35 (1): NMQ07_17370 [UTT58945.1]
GH43+CBM91 (1): NMQ07_16715 [UTT58825.1]
GH43+GH43 (1): NMQ07_04440 (fragment) [UTT61007.1]
GH51 (1): NMQ07_04120 [UTT60010.1]
GH64+CBM13 (1): NMQ07_03395 [UTT59881.1]
GH65 (2): NMQ07_13460 [UTT58262.1]; NMQ07_17525 (fragment) [UTT58975.1]
GH67 (1): NMQ07_03940 [UTT59976.1]
GH77 (1): NMQ07_07635 (MalQ) [UTT60610.1]
GH92 (1): NMQ07_02570 [UTT59733.1]
GH92+CBM6+CBM6+CBM6 (1): NMQ07_12990 [UTT58177.1]
GH94 (2): NMQ07_15135 [UTT58556.1]; NMQ07_18895 [UTT59234.1]
GH113 (1): NMQ07_13560 [UTT61173.1]
GH114 (1): NMQ07_18195 [UTT59101.1]
GH184 (2): NMQ07_07350 [UTT60564.1]; NMQ07_06555 [UTT60432.1]
GH193 (1): NMQ07_18930 [UTT59241.1]
GHnc (3): NMQ07_15050 [UTT58541.1]; NMQ07_15035 [UTT58538.1]; NMQ07_05490 [UTT60243.1]
GHnc+CBM91 (1): NMQ07_14985 [UTT58531.1]
GT1 (1): NMQ07_18270 [UTT59115.1]
GT2 (17): NMQ07_14170 [UTT58386.1]; NMQ07_14240 [UTT58400.1]; NMQ07_14205 [UTT58393.1]; NMQ07_09965 [UTT57632.1]; NMQ07_02275 (fragment) [UTT59682.1]; NMQ07_14165 [UTT58385.1]; NMQ07_13130 [UTT58204.1]; NMQ07_14200 [UTT58392.1]; NMQ07_14825 [UTT58504.1]; NMQ07_14250 [UTT58402.1]; NMQ07_14805 [UTT58500.1]; NMQ07_00995 [UTT59453.1]; NMQ07_10220 [UTT57680.1]; NMQ07_02345 [UTT59694.1]; NMQ07_14255 [UTT58403.1]; NMQ07_11220 [UTT57858.1]; NMQ07_09490 [UTT60926.1]
GT4 (6): NMQ07_14830 [UTT58505.1]; NMQ07_11285 (GlgA) [UTT57869.1]; NMQ07_05450 [UTT60236.1]; NMQ07_14835 (fragment) [UTT61194.1]; NMQ07_09335 [UTT61113.1]; NMQ07_15630 (MshA) [UTT61207.1]
GT20 (1): NMQ07_15505 [UTT61205.1]
GT28 (1): NMQ07_08530 (MurG) [UTT60765.1]
GT35 (1): NMQ07_13530 (GlgP) [UTT58274.1]
GT39 (1): NMQ07_15090 [UTT58549.1]
GT51 (2): NMQ07_19040 [UTT59262.1]; NMQ07_16090 [UTT58721.1]
GT94 (1): NMQ07_14815 [UTT58502.1]
GT119 (2): NMQ07_08525 (FtsW) [UTT60764.1]; NMQ07_00125 [UTT59295.1]
GTnc (2): NMQ07_14120 [UTT58377.1]; NMQ07_00640 [UTT59390.1]
CE4 (1): NMQ07_06435 [UTT60409.1]
CE7 (1): NMQ07_14990 [UTT58532.1]
CE9 (1): NMQ07_13710 [UTT58304.1]
CE14 (2): NMQ07_14510 (McA) [UTT58445.1]; NMQ07_06500 [UTT60421.1]
AA10+CBM5 (2): NMQ07_16805 [UTT58842.1]; NMQ07_16800 [UTT58841.1]
CBM5+CBM5 (1): NMQ07_17675 [UTT59005.1]
CBM5+GH19 (2): NMQ07_17660 [UTT59002.1]; NMQ07_11720 [UTT57950.1]
CBM6 (3): NMQ07_18580 [UTT59174.1]; NMQ07_11010 [UTT57821.1]; NMQ07_13370 [UTT58247.1]
CBM6+CBM108+CBMnc+CBMnc (1): NMQ07_13325 [UTT58239.1]
CBM13 (1): NMQ07_02835 [UTT59779.1]
CBM22+GH43+CBM6 (1): NMQ07_04430 [UTT60066.1]
CBM32 (1): NMQ07_15520 [UTT58622.1]
CBM32+CBM32 (1): NMQ07_02525 [UTT59724.1]
CBM35 (2): NMQ07_18545 [UTT59167.1]; NMQ07_03955 [UTT59979.1]
CBM48+GH13 (4): NMQ07_09215 (GlgX) [UTT60884.1]; NMQ07_13600 (GlgB) [UTT58285.1]; NMQ07_09205 (TreZ) [UTT60882.1]; NMQ07_13510 (GlgX) [UTT61171.1]
CBM50 (2): NMQ07_13970 [UTT58353.1]; NMQ07_08390 [UTT60742.1]